EMBL GEMs Sphaerobacter thermophilus DSM 20745: Glycine, serine, alanine, and threonine metabolism
Organism: Sphaerobacter thermophilus DSM 20745
3 reactions and 3 genes.
The model file names no subsystems; reactions are grouped by the subsystem or pathway that their identifiers have in BiGG, VMH, KEGG or MetaCyc, so a group may be only a fragment of its pathway.

- L-Homoserine + NAD+ <=> L-Aspartate 4-semialdehyde + H+ + NADH in the cytosol. HSDx (EC 1.1.1.3), encoded by WP_012872030.1.
- L-Allo-threonine => Acetaldehyde + Glycine in the cytosol. L-allo-Threonine Aldolase (EC 4.1.2.5), encoded by WP_012871765.1 or WP_012872806.1.
- L-Threonine => Acetaldehyde + Glycine in the cytosol. Threonine aldolase (EC 4.1.2.5), encoded by WP_012871765.1 or WP_012872806.1.

Genes: WP_012872030.1, WP_012871765.1, WP_012872806.1